Pathway: Fatty acid degradation - Lelliottia jeotgali
KEGG pathway lef00071
Organism: Lelliottia jeotgali (Prokaryotes > Bacteria > Enterobacteria > Lelliottia)
Derived from the reference map by orthology, which does not show that the pathway is active here.
Class: Metabolism > Lipid metabolism

beta-Oxidation (module M00087, complete in this genome)
1. Palmitoyl-CoA => trans-Hexadec-2-enoyl-CoA. Palmitoyl-CoA + FAD <=> trans-Hexadec-2-enoyl-CoA + FADH2 (R01279, EC 1.3.99.-). Catalysed by acyl-CoA dehydrogenase: LJPFL01_0846.
2. trans-Hexadec-2-enoyl-CoA <=> (S)-3-Hydroxyhexadecanoyl-CoA. (S)-3-Hydroxyhexadecanoyl-CoA <=> trans-Hexadec-2-enoyl-CoA + H2O (R04738, EC 4.2.1.17). Catalysed by enoyl-CoA hydratase: LJPFL01_2005; 3-hydroxyacyl-CoA dehydrogenase / enoyl-CoA hydratase / 3-hydroxybutyryl-CoA epimerase: LJPFL01_2956; 3-hydroxyacyl-CoA dehydrogenase / enoyl-CoA hydratase / 3-hydroxybutyryl-CoA epimerase / enoyl-CoA isomerase: LJPFL01_4065.
3. (S)-3-Hydroxyhexadecanoyl-CoA <=> 3-Oxopalmitoyl-CoA. (S)-3-Hydroxyhexadecanoyl-CoA + NAD+ <=> 3-Oxopalmitoyl-CoA + NADH + H+ (R04737, EC 1.1.1.35). Catalysed by 3-hydroxyacyl-CoA dehydrogenase / enoyl-CoA hydratase / 3-hydroxybutyryl-CoA epimerase: LJPFL01_2956; 3-hydroxyacyl-CoA dehydrogenase / enoyl-CoA hydratase / 3-hydroxybutyryl-CoA epimerase / enoyl-CoA isomerase: LJPFL01_4065.
4. 3-Oxopalmitoyl-CoA <=> Tetradecanoyl-CoA + Acetyl-CoA. Tetradecanoyl-CoA + Acetyl-CoA <=> CoA + 3-Oxopalmitoyl-CoA (R03991, EC 2.3.1.16). Catalysed by acetyl-CoA acyltransferase: LJPFL01_2957, LJPFL01_4066.
5. Tetradecanoyl-CoA => trans-Tetradec-2-enoyl-CoA. Tetradecanoyl-CoA + FAD <=> trans-Tetradec-2-enoyl-CoA + FADH2 (R03990, EC 1.3.99.-). Catalysed by acyl-CoA dehydrogenase: LJPFL01_0846.
6. trans-Tetradec-2-enoyl-CoA <=> (S)-3-Hydroxytetradecanoyl-CoA. (S)-3-Hydroxytetradecanoyl-CoA <=> trans-Tetradec-2-enoyl-CoA + H2O (R04740, EC 4.2.1.17). Catalysed by enoyl-CoA hydratase: LJPFL01_2005; 3-hydroxyacyl-CoA dehydrogenase / enoyl-CoA hydratase / 3-hydroxybutyryl-CoA epimerase: LJPFL01_2956; 3-hydroxyacyl-CoA dehydrogenase / enoyl-CoA hydratase / 3-hydroxybutyryl-CoA epimerase / enoyl-CoA isomerase: LJPFL01_4065.
7. (S)-3-Hydroxytetradecanoyl-CoA <=> 3-Oxotetradecanoyl-CoA. (S)-3-Hydroxytetradecanoyl-CoA + NAD+ <=> 3-Oxotetradecanoyl-CoA + NADH (R04739, EC 1.1.1.35). Catalysed by 3-hydroxyacyl-CoA dehydrogenase / enoyl-CoA hydratase / 3-hydroxybutyryl-CoA epimerase: LJPFL01_2956; 3-hydroxyacyl-CoA dehydrogenase / enoyl-CoA hydratase / 3-hydroxybutyryl-CoA epimerase / enoyl-CoA isomerase: LJPFL01_4065.
8. 3-Oxotetradecanoyl-CoA <=> Lauroyl-CoA + Acetyl-CoA. Lauroyl-CoA + Acetyl-CoA <=> CoA + 3-Oxotetradecanoyl-CoA (R03858, EC 2.3.1.16). Catalysed by acetyl-CoA acyltransferase: LJPFL01_2957, LJPFL01_4066.
9. Lauroyl-CoA => 2-trans-Dodecenoyl-CoA. Lauroyl-CoA + FAD <=> 2-trans-Dodecenoyl-CoA + FADH2 (R03857, EC 1.3.99.-). Catalysed by acyl-CoA dehydrogenase: LJPFL01_0846.
10. 2-trans-Dodecenoyl-CoA <=> (S)-3-Hydroxydodecanoyl-CoA. (S)-3-Hydroxydodecanoyl-CoA <=> 2-trans-Dodecenoyl-CoA + H2O (R04170, EC 4.2.1.17). Catalysed by enoyl-CoA hydratase: LJPFL01_2005; 3-hydroxyacyl-CoA dehydrogenase / enoyl-CoA hydratase / 3-hydroxybutyryl-CoA epimerase: LJPFL01_2956; 3-hydroxyacyl-CoA dehydrogenase / enoyl-CoA hydratase / 3-hydroxybutyryl-CoA epimerase / enoyl-CoA isomerase: LJPFL01_4065.
11. (S)-3-Hydroxydodecanoyl-CoA <=> 3-Oxododecanoyl-CoA. (S)-3-Hydroxydodecanoyl-CoA + NAD+ <=> 3-Oxododecanoyl-CoA + NADH + H+ (R04741, EC 1.1.1.35). Catalysed by 3-hydroxyacyl-CoA dehydrogenase / enoyl-CoA hydratase / 3-hydroxybutyryl-CoA epimerase: LJPFL01_2956; 3-hydroxyacyl-CoA dehydrogenase / enoyl-CoA hydratase / 3-hydroxybutyryl-CoA epimerase / enoyl-CoA isomerase: LJPFL01_4065.
12. 3-Oxododecanoyl-CoA <=> Decanoyl-CoA + Acetyl-CoA. Decanoyl-CoA + Acetyl-CoA <=> CoA + 3-Oxododecanoyl-CoA (R04742, EC 2.3.1.16). Catalysed by acetyl-CoA acyltransferase: LJPFL01_2957, LJPFL01_4066.
13. Decanoyl-CoA => trans-Dec-2-enoyl-CoA. Decanoyl-CoA + FAD <=> trans-Dec-2-enoyl-CoA + FADH2 (R04754, EC 1.3.99.-). Catalysed by acyl-CoA dehydrogenase: LJPFL01_0846.
14. trans-Dec-2-enoyl-CoA <=> (S)-Hydroxydecanoyl-CoA. (S)-Hydroxydecanoyl-CoA <=> trans-Dec-2-enoyl-CoA + H2O (R04744, EC 4.2.1.17). Catalysed by enoyl-CoA hydratase: LJPFL01_2005; 3-hydroxyacyl-CoA dehydrogenase / enoyl-CoA hydratase / 3-hydroxybutyryl-CoA epimerase: LJPFL01_2956; 3-hydroxyacyl-CoA dehydrogenase / enoyl-CoA hydratase / 3-hydroxybutyryl-CoA epimerase / enoyl-CoA isomerase: LJPFL01_4065.
15. (S)-Hydroxydecanoyl-CoA <=> 3-Oxodecanoyl-CoA. Reaction R04743. No gene is listed for this step.
16. 3-Oxodecanoyl-CoA <=> Octanoyl-CoA + Acetyl-CoA. Octanoyl-CoA + Acetyl-CoA <=> CoA + 3-Oxodecanoyl-CoA (R03778, EC 2.3.1.16). Catalysed by acetyl-CoA acyltransferase: LJPFL01_2957, LJPFL01_4066.
17. Octanoyl-CoA => trans-Oct-2-enoyl-CoA. Octanoyl-CoA + FAD <=> trans-Oct-2-enoyl-CoA + FADH2 (R03777, EC 1.3.99.-). Catalysed by acyl-CoA dehydrogenase: LJPFL01_0846.
18. trans-Oct-2-enoyl-CoA <=> (S)-3-Hydroxyoctanoyl-CoA. (S)-3-Hydroxyoctanoyl-CoA <=> trans-Oct-2-enoyl-CoA + H2O (R04746, EC 4.2.1.17). Catalysed by enoyl-CoA hydratase: LJPFL01_2005; 3-hydroxyacyl-CoA dehydrogenase / enoyl-CoA hydratase / 3-hydroxybutyryl-CoA epimerase: LJPFL01_2956; 3-hydroxyacyl-CoA dehydrogenase / enoyl-CoA hydratase / 3-hydroxybutyryl-CoA epimerase / enoyl-CoA isomerase: LJPFL01_4065.
19. (S)-3-Hydroxyoctanoyl-CoA <=> 3-Oxooctanoyl-CoA. (S)-3-Hydroxyoctanoyl-CoA + NAD+ <=> 3-Oxooctanoyl-CoA + NADH + H+ (R04745, EC 1.1.1.35). Catalysed by 3-hydroxyacyl-CoA dehydrogenase / enoyl-CoA hydratase / 3-hydroxybutyryl-CoA epimerase: LJPFL01_2956; 3-hydroxyacyl-CoA dehydrogenase / enoyl-CoA hydratase / 3-hydroxybutyryl-CoA epimerase / enoyl-CoA isomerase: LJPFL01_4065.
20. 3-Oxooctanoyl-CoA <=> Hexanoyl-CoA + Acetyl-CoA. Hexanoyl-CoA + Acetyl-CoA <=> CoA + 3-Oxooctanoyl-CoA (R04747, EC 2.3.1.16). Catalysed by acetyl-CoA acyltransferase: LJPFL01_2957, LJPFL01_4066.
21. Hexanoyl-CoA => trans-Hex-2-enoyl-CoA. Hexanoyl-CoA + FAD <=> trans-Hex-2-enoyl-CoA + FADH2 (R04751, EC 1.3.99.-). Catalysed by acyl-CoA dehydrogenase: LJPFL01_0846.
22. trans-Hex-2-enoyl-CoA <=> (S)-Hydroxyhexanoyl-CoA. (S)-Hydroxyhexanoyl-CoA <=> trans-Hex-2-enoyl-CoA + H2O (R04749, EC 4.2.1.17). Catalysed by enoyl-CoA hydratase: LJPFL01_2005; 3-hydroxyacyl-CoA dehydrogenase / enoyl-CoA hydratase / 3-hydroxybutyryl-CoA epimerase: LJPFL01_2956; 3-hydroxyacyl-CoA dehydrogenase / enoyl-CoA hydratase / 3-hydroxybutyryl-CoA epimerase / enoyl-CoA isomerase: LJPFL01_4065.
23. (S)-Hydroxyhexanoyl-CoA <=> 3-Oxohexanoyl-CoA. (S)-Hydroxyhexanoyl-CoA + NAD+ <=> 3-Oxohexanoyl-CoA + NADH + H+ (R04748, EC 1.1.1.35). Catalysed by 3-hydroxyacyl-CoA dehydrogenase / enoyl-CoA hydratase / 3-hydroxybutyryl-CoA epimerase: LJPFL01_2956; 3-hydroxyacyl-CoA dehydrogenase / enoyl-CoA hydratase / 3-hydroxybutyryl-CoA epimerase / enoyl-CoA isomerase: LJPFL01_4065.
24. 3-Oxohexanoyl-CoA <=> Butanoyl-CoA + Acetyl-CoA. Acetyl-CoA + Butanoyl-CoA <=> CoA + 3-Oxohexanoyl-CoA (R01177, EC 2.3.1.16, 2.3.1.9). Catalysed by acetyl-CoA C-acetyltransferase: LJPFL01_3366; acetyl-CoA acyltransferase: LJPFL01_2957, LJPFL01_4066.
25. Butanoyl-CoA => Crotonoyl-CoA. Butanoyl-CoA + FAD <=> FADH2 + Crotonoyl-CoA (R01175, EC 1.3.99.-). Catalysed by acyl-CoA dehydrogenase: LJPFL01_0846.
26. Crotonoyl-CoA <=> (S)-3-Hydroxybutanoyl-CoA. (S)-3-Hydroxybutanoyl-CoA <=> Crotonoyl-CoA + H2O (R03026, EC 4.2.1.17). Catalysed by enoyl-CoA hydratase: LJPFL01_2005; 3-hydroxyacyl-CoA dehydrogenase / enoyl-CoA hydratase / 3-hydroxybutyryl-CoA epimerase: LJPFL01_2956; 3-hydroxyacyl-CoA dehydrogenase / enoyl-CoA hydratase / 3-hydroxybutyryl-CoA epimerase / enoyl-CoA isomerase: LJPFL01_4065.
27. (S)-3-Hydroxybutanoyl-CoA <=> Acetoacetyl-CoA. (S)-3-Hydroxybutanoyl-CoA + NAD+ <=> Acetoacetyl-CoA + NADH + H+ (R01975, EC 1.1.1.35). Catalysed by 3-hydroxyacyl-CoA dehydrogenase / enoyl-CoA hydratase / 3-hydroxybutyryl-CoA epimerase: LJPFL01_2956; 3-hydroxyacyl-CoA dehydrogenase / enoyl-CoA hydratase / 3-hydroxybutyryl-CoA epimerase / enoyl-CoA isomerase: LJPFL01_4065.
28. Acetoacetyl-CoA <=> Acetyl-CoA. 2 Acetyl-CoA <=> CoA + Acetoacetyl-CoA (R00238, EC 2.3.1.16, 2.3.1.9). Catalysed by acetyl-CoA C-acetyltransferase: LJPFL01_3366; acetyl-CoA acyltransferase: LJPFL01_2957, LJPFL01_4066.

Further reactions
  Hexadecanoic acid <=> Palmitoyl-CoA. ATP + Hexadecanoic acid + CoA <=> AMP + Palmitoyl-CoA + Diphosphate (R01280, EC 6.2.1.3). Catalysed by long-chain-fatty-acid---CoA ligase: LJPFL01_2438.
  (S)-3-Hydroxybutanoyl-CoA <=> (R)-3-Hydroxybutanoyl-CoA (R03276, EC 5.1.2.3). Catalysed by 3-hydroxyacyl-CoA dehydrogenase / enoyl-CoA hydratase / 3-hydroxybutyryl-CoA epimerase: LJPFL01_2956; 3-hydroxyacyl-CoA dehydrogenase / enoyl-CoA hydratase / 3-hydroxybutyryl-CoA epimerase / enoyl-CoA isomerase: LJPFL01_4065.
  Acyl-carrier protein + Long-chain fatty acid <=> Long-chain acyl-[acyl-carrier protein]. ATP + Long-chain fatty acid + Acyl-carrier protein <=> AMP + Diphosphate + Long-chain acyl-[acyl-carrier protein] (R01406, EC 6.2.1.20). Catalysed by acyl-[acyl-carrier-protein]-phospholipid O-acyltransferase / long-chain-fatty-acid--[acyl-carrier-protein] ligase: LJPFL01_3342.
  cis,cis-3,6-Dodecadienoyl-CoA <=> trans,cis-Lauro-2,6-dienoyl-CoA (R04756, EC 5.3.3.8). Catalysed by 3-hydroxyacyl-CoA dehydrogenase / enoyl-CoA hydratase / 3-hydroxybutyryl-CoA epimerase / enoyl-CoA isomerase: LJPFL01_4065.
  Primary alcohol <=> Aldehyde. Primary alcohol + NAD+ <=> Aldehyde + NADH + H+ (R00623, EC 1.1.1.1). Catalysed by S-(hydroxymethyl)glutathione dehydrogenase / alcohol dehydrogenase: LJPFL01_2029; acetaldehyde dehydrogenase / alcohol dehydrogenase: LJPFL01_2346; alcohol dehydrogenase, propanol-preferring: LJPFL01_2119; alcohol dehydrogenase: LJPFL01_4202.
  Aldehyde <=> Fatty acid. Aldehyde + NAD+ + H2O <=> Fatty acid + NADH + H+ (R00631, EC 1.2.1.3). Catalysed by aldehyde dehydrogenase (NAD+): LJPFL01_0571.

Modules complete in this genome
  beta-Oxidation, acyl-CoA synthesis (M00086)
  beta-Oxidation (M00087)
